Lipid metabolism > glycerolipid biosynthesis > phosphatidylethanolamine > mitochondrial phosphatidylserine decarboxylation pathway > phosphatidylserine-transfer-dependent route > UPS2-Mdm35 phospholipid transfer complex > component UPS2
Tripterygium wilfordii, MapMan bin assignment (PLAZA 5.0)

Identifier: 5.2.4.3.1.1.1
Parent bin: Lipid metabolism > glycerolipid biosynthesis > phosphatidylethanolamine > mitochondrial phosphatidylserine decarboxylation pathway > phosphatidylserine-transfer-dependent route > UPS2-Mdm35 phospholipid transfer complex

Genes assigned to this bin (2):
- TWI34G0922
- TWI60G1455
